One subsystem of AGORA2 Campylobacter coli BFR CA 9557, a genome-scale metabolic model of Campylobacter coli BFR CA 9557, version 2.01: 93 reactions and 7 genes.

- 2-methylpropionyl-ACP,isobutyryl-ACP + H+ + Malonyl-[acyl-carrier protein] => 4-methyl-3-oxo-pentanoyl-ACP + acyl carrier protein + CO2 in the cytosol. 2-methylpropionyl-ACPmalonyl-[acyl-carrier-protein] C-acyltransferase (decarboxylating) (EC 2.3.1.41), encoded by Campylobacter_coli_BFR_CA_9557__.RAST.CDS.773 and (Campylobacter_coli_BFR_CA_9557__.RAST.CDS.1684 or Campylobacter_coli_BFR_CA_9557__.RAST.CDS.658).
- 4-methyl-3-oxo-pentanoyl-ACP + H+ + NADPH <=> 4-methyl-3-hydroxy-pentanoyl-ACP + NADP+ in the cytosol. 4-methyl-3-oxo-pentanoyl-ACPNADP+ oxidoreductase (EC 1.1.1.100), encoded by Campylobacter_coli_BFR_CA_9557__.RAST.CDS.769 or Campylobacter_coli_BFR_CA_9557__.RAST.CDS.1088 or Campylobacter_coli_BFR_CA_9557__.RAST.CDS.1396.
- acyl carrier protein + ATP + laurate => AMP + Dodecanoyl-ACP (n-C12:0ACP) + Diphosphate in the cytosol. acyl-[acyl-carrier-protein] synthetase  (n-C12:0) (EC 6.2.1.20), no gene assigned.
- Dodecanoyl-ACP (n-C12:0ACP) + H+ + Malonyl-[acyl-carrier protein] => 3-Oxotetradecanoyl-[acyl-carrier protein] + acyl carrier protein + CO2 in the cytosol. 3-oxoacyl-[acyl-carrier-protein] synthase (n-C14:0) (EC 2.3.1.41), encoded by (Campylobacter_coli_BFR_CA_9557__.RAST.CDS.658 or Campylobacter_coli_BFR_CA_9557__.RAST.CDS.1684) and Campylobacter_coli_BFR_CA_9557__.RAST.CDS.773.
- 3-Oxotetradecanoyl-[acyl-carrier protein] + H+ + NADPH <=> (R)-3-Hydroxytetradecanoyl-[acyl-carrier protein] + NADP+ in the cytosol. 3-oxoacyl-[acyl-carrier-protein] reductase (n-C14:0) (EC 1.1.1.100), encoded by Campylobacter_coli_BFR_CA_9557__.RAST.CDS.1396 or Campylobacter_coli_BFR_CA_9557__.RAST.CDS.1088 or Campylobacter_coli_BFR_CA_9557__.RAST.CDS.769.
- 3-methylbutanoyl-ACP,isovaleryl-ACP + H+ + Malonyl-[acyl-carrier protein] => 5-methyl-3-oxo-hexanoyl-ACP + acyl carrier protein + CO2 in the cytosol. 3-methylbutanoyl-ACPmalonyl-[acyl-carrier-protein] C-acyltransferase (decarboxylating) (EC 2.3.1.41), encoded by Campylobacter_coli_BFR_CA_9557__.RAST.CDS.773 and (Campylobacter_coli_BFR_CA_9557__.RAST.CDS.1684 or Campylobacter_coli_BFR_CA_9557__.RAST.CDS.658).
- 5-methyl-3-oxo-hexanoyl-ACP + H+ + NADPH <=> 5-methyl-3-hydroxy-hexanoyl-ACP + NADP+ in the cytosol. 5-methyl-3-oxo-hexanoyl-ACPNADP+ oxidoreductase (EC 1.1.1.100), encoded by Campylobacter_coli_BFR_CA_9557__.RAST.CDS.769 or Campylobacter_coli_BFR_CA_9557__.RAST.CDS.1396 or Campylobacter_coli_BFR_CA_9557__.RAST.CDS.1088.
- 5-methyl-3-hydroxy-hexanoyl-ACP => 5-methyl-trans-hex-2-enoyl-ACP + H2O in the cytosol. 5-methyl-3-hydroxy-hexanoyl-ACP hydro-lyase (EC 4.2.1.59), no gene assigned.
- 5-methyl-trans-hex-2-enoyl-ACP + H+ + NADH => 5-methyl-hexanoyl-ACP + NAD+ in the cytosol. 5-methyl-trans-hex-2-enoyl-ACPNAD+ oxidoreductase (A-specific) (EC 1.3.1.9), encoded by Campylobacter_coli_BFR_CA_9557__.RAST.CDS.1778.
- 5-methyl-hexanoyl-ACP + H+ + Malonyl-[acyl-carrier protein] => 7-methyl-3-oxo-octanoyl-ACP + acyl carrier protein + CO2 in the cytosol. 5-methyl-hexanoyl-ACPmalonyl-[acyl-carrier-protein] C-acyltransferase (decarboxylating) (EC 2.3.1.41), encoded by Campylobacter_coli_BFR_CA_9557__.RAST.CDS.773 and (Campylobacter_coli_BFR_CA_9557__.RAST.CDS.1684 or Campylobacter_coli_BFR_CA_9557__.RAST.CDS.658).
- 7-methyl-3-oxo-octanoyl-ACP + H+ + NADPH <=> 7-methyl-3-hydroxy-octanoyl-ACP + NADP+ in the cytosol. 7-methyl-3-oxo-octanoyl-ACPNADP+ oxidoreductase (EC 1.1.1.100), encoded by Campylobacter_coli_BFR_CA_9557__.RAST.CDS.769 or Campylobacter_coli_BFR_CA_9557__.RAST.CDS.1396 or Campylobacter_coli_BFR_CA_9557__.RAST.CDS.1088.
- 7-methyl-3-hydroxy-octanoyl-ACP => 7-methyl-trans-oct-2-enoyl-ACP + H2O in the cytosol. 7-methyl-3-hydroxy-octanoyl-ACP hydro-lyase (EC 4.2.1.59), no gene assigned.
- 7-methyl-trans-oct-2-enoyl-ACP + H+ + NADH => 7-methyl-octanoyl-ACP + NAD+ in the cytosol. 7-methyl-trans-oct-2-enoyl-ACPNAD+ oxidoreductase (A-specific) (EC 1.3.1.9), encoded by Campylobacter_coli_BFR_CA_9557__.RAST.CDS.1778.
- 7-methyl-octanoyl-ACP + H+ + Malonyl-[acyl-carrier protein] => 9-methyl-3-oxo-decanoyl-ACP + acyl carrier protein + CO2 in the cytosol. 7-methyl-octanoyl-ACPmalonyl-[acyl-carrier-protein] C-acyltransferase (decarboxylating) (EC 2.3.1.41), encoded by Campylobacter_coli_BFR_CA_9557__.RAST.CDS.773 and (Campylobacter_coli_BFR_CA_9557__.RAST.CDS.1684 or Campylobacter_coli_BFR_CA_9557__.RAST.CDS.658).
- 9-methyl-3-oxo-decanoyl-ACP + H+ + NADPH <=> 9-methyl-3-hydroxy-decanoyl-ACP + NADP+ in the cytosol. 9-methyl-3-oxo-decanoyl-ACPNADP+ oxidoreductase (EC 1.1.1.100), encoded by Campylobacter_coli_BFR_CA_9557__.RAST.CDS.769 or Campylobacter_coli_BFR_CA_9557__.RAST.CDS.1088 or Campylobacter_coli_BFR_CA_9557__.RAST.CDS.1396.
- 9-methyl-3-hydroxy-decanoyl-ACP => 9-methyl-trans-dec-2-enoyl-ACP + H2O in the cytosol. 9-methyl-3-hydroxy-decanoyl-ACP hydro-lyase (EC 4.2.1.59), no gene assigned.
- 9-methyl-trans-dec-2-enoyl-ACP + H+ + NADH => 9-methyl-decanoyl-ACP + NAD+ in the cytosol. 9-methyl-trans-dec-2-enoyl-ACPNAD+ oxidoreductase (A-specific) (EC 1.3.1.9), encoded by Campylobacter_coli_BFR_CA_9557__.RAST.CDS.1778.
- 9-methyl-decanoyl-ACP + H+ + Malonyl-[acyl-carrier protein] => 11-methyl-3-oxo-dodecanoyl-ACP + acyl carrier protein + CO2 in the cytosol. 9-methyl-decanoyl-ACPmalonyl-[acyl-carrier-protein] C-acyltransferase (decarboxylating) (EC 2.3.1.41), encoded by (Campylobacter_coli_BFR_CA_9557__.RAST.CDS.1684 or Campylobacter_coli_BFR_CA_9557__.RAST.CDS.658) and Campylobacter_coli_BFR_CA_9557__.RAST.CDS.773.
- 11-methyl-3-oxo-dodecanoyl-ACP + H+ + NADPH <=> 11-methyl-3-hydroxy-dodecanoyl-ACP + NADP+ in the cytosol. 11-methyl-3-oxo-dodecanoyl-ACPNADP+ oxidoreductase (EC 1.1.1.100), encoded by Campylobacter_coli_BFR_CA_9557__.RAST.CDS.769 or Campylobacter_coli_BFR_CA_9557__.RAST.CDS.1396 or Campylobacter_coli_BFR_CA_9557__.RAST.CDS.1088.
- 11-methyl-3-hydroxy-dodecanoyl-ACP => 11-methyl-trans-dodec-2-enoyl-ACP + H2O in the cytosol. 11-methyl-3-hydroxy-dodecanoyl-ACP hydro-lyase (EC 4.2.1.59), no gene assigned.
- 11-methyl-trans-dodec-2-enoyl-ACP + H+ + NADH => 11-methyl-dodecanoyl-ACP + NAD+ in the cytosol. 11-methyl-trans-dodec-2-enoyl-ACPNAD+ oxidoreductase (A-specific) (EC 1.3.1.9), encoded by Campylobacter_coli_BFR_CA_9557__.RAST.CDS.1778.
- 11-methyl-dodecanoyl-ACP + H+ + Malonyl-[acyl-carrier protein] => 13-methyl-3-oxo-tetra-decanoyl-ACP + acyl carrier protein + CO2 in the cytosol. 11-methyl-dodecanoyl-ACPmalonyl-[acyl-carrier-protein] C-acyltransferase (decarboxylating) (EC 2.3.1.41), encoded by Campylobacter_coli_BFR_CA_9557__.RAST.CDS.773 and (Campylobacter_coli_BFR_CA_9557__.RAST.CDS.1684 or Campylobacter_coli_BFR_CA_9557__.RAST.CDS.658).
- 13-methyl-3-oxo-tetra-decanoyl-ACP + H+ + NADPH <=> 13-methyl-3-hydroxy-tetra-decanoyl-ACP + NADP+ in the cytosol. 13-methyl-3-oxo-tetra-decanoyl-ACPNADP+ oxidoreductase (EC 1.1.1.100), encoded by Campylobacter_coli_BFR_CA_9557__.RAST.CDS.1396 or Campylobacter_coli_BFR_CA_9557__.RAST.CDS.1088 or Campylobacter_coli_BFR_CA_9557__.RAST.CDS.769.
- 13-methyl-3-hydroxy-tetra-decanoyl-ACP => 13-methyl-trans-tetra-dec-2-enoyl-ACP + H2O in the cytosol. 13-methyl-3-hydroxy-tetra-decanoyl-ACP hydro-lyase (EC 4.2.1.59), no gene assigned.
- 13-methyl-trans-tetra-dec-2-enoyl-ACP + H+ + NADH => 13-methyl-tetra-decanoyl-ACP + NAD+ in the cytosol. 13-methyl-trans-tetra-dec-2-enoyl-ACPNAD+ oxidoreductase (A-specific) (EC 1.3.1.9), encoded by Campylobacter_coli_BFR_CA_9557__.RAST.CDS.1778.
- 13-methyl-tetra-decanoyl-ACP + H+ + Malonyl-[acyl-carrier protein] => 15-methyl-3-oxo-hexa-decanoyl-ACP + acyl carrier protein + CO2 in the cytosol. 13-methyl-tetra-decanoyl-ACPmalonyl-[acyl-carrier-protein] C-acyltransferase (decarboxylating) (EC 2.3.1.41), encoded by Campylobacter_coli_BFR_CA_9557__.RAST.CDS.773 and (Campylobacter_coli_BFR_CA_9557__.RAST.CDS.1684 or Campylobacter_coli_BFR_CA_9557__.RAST.CDS.658).
- 15-methyl-3-oxo-hexa-decanoyl-ACP + H+ + NADPH <=> 15-methyl-3-hydroxy-hexa-decanoyl-ACP + NADP+ in the cytosol. 15-methyl-3-oxo-hexa-decanoyl-ACPNADP+ oxidoreductase (EC 1.1.1.100), encoded by Campylobacter_coli_BFR_CA_9557__.RAST.CDS.769 or Campylobacter_coli_BFR_CA_9557__.RAST.CDS.1088 or Campylobacter_coli_BFR_CA_9557__.RAST.CDS.1396.
- 15-methyl-3-hydroxy-hexa-decanoyl-ACP => 15-methyl-trans-hexa-dec-2-enoyl-ACP + H2O in the cytosol. 15-methyl-3-hydroxy-hexa-decanoyl-ACP hydro-lyase (EC 4.2.1.59), no gene assigned.
- 15-methyl-trans-hexa-dec-2-enoyl-ACP + H+ + NADH => 15-methyl-hexa-decanoyl-ACP + NAD+ in the cytosol. 15-methyl-trans-hexa-dec-2-enoyl-ACPNAD+ oxidoreductase (A-specific) (EC 1.3.1.9), encoded by Campylobacter_coli_BFR_CA_9557__.RAST.CDS.1778.
- 2-methylbutanoyl-ACP,2-methylbutyryl-ACP + H+ + Malonyl-[acyl-carrier protein] => 4-methyl-3-oxo-hexanoyl-ACP + acyl carrier protein + CO2 in the cytosol. 4-methyl-3-oxo-hexanoyl-ACPmalonyl-[acyl-carrier-protein] C-acyltransferase (decarboxylating) (EC 2.3.1.41), encoded by (Campylobacter_coli_BFR_CA_9557__.RAST.CDS.1684 or Campylobacter_coli_BFR_CA_9557__.RAST.CDS.658) and Campylobacter_coli_BFR_CA_9557__.RAST.CDS.773.
- 4-methyl-3-oxo-hexanoyl-ACP + H+ + NADPH <=> 4-methyl-3-hydroxy-hexanoyl-ACP + NADP+ in the cytosol. 4-methyl-3-oxo-hexanoyl-ACPNADP+ oxidoreductase (EC 1.1.1.100), encoded by Campylobacter_coli_BFR_CA_9557__.RAST.CDS.1088 or Campylobacter_coli_BFR_CA_9557__.RAST.CDS.1396 or Campylobacter_coli_BFR_CA_9557__.RAST.CDS.769.
- 4-methyl-3-hydroxy-hexanoyl-ACP => 4-methyl-trans-hex-2-enoyl-ACP + H2O in the cytosol. 4-methyl-3-hydroxy-hexanoyl-ACP hydro-lyase (EC 4.2.1.59), no gene assigned.
- 4-methyl-trans-hex-2-enoyl-ACP + H+ + NADH => 4-methyl-hexanoyl-ACP + NAD+ in the cytosol. 4-methyl-trans-hex-2-enoyl-ACPNAD+ oxidoreductase (A-specific) (EC 1.3.1.9), encoded by Campylobacter_coli_BFR_CA_9557__.RAST.CDS.1778.
- 4-methyl-hexanoyl-ACP + H+ + Malonyl-[acyl-carrier protein] => 6-methyl-3-oxo-octanoyl-ACP + acyl carrier protein + CO2 in the cytosol. 4-methyl-hexanoyl-ACPmalonyl-[acyl-carrier-protein] C-acyltransferase (decarboxylating) (EC 2.3.1.41), encoded by (Campylobacter_coli_BFR_CA_9557__.RAST.CDS.1684 or Campylobacter_coli_BFR_CA_9557__.RAST.CDS.658) and Campylobacter_coli_BFR_CA_9557__.RAST.CDS.773.
- 6-methyl-3-oxo-octanoyl-ACP + H+ + NADPH <=> 6-methyl-3-hydroxy-octanoyl-ACP + NADP+ in the cytosol. 6-methyl-3-oxo-octanoyl-ACPNADP+ oxidoreductase (EC 1.1.1.100), encoded by Campylobacter_coli_BFR_CA_9557__.RAST.CDS.769 or Campylobacter_coli_BFR_CA_9557__.RAST.CDS.1396 or Campylobacter_coli_BFR_CA_9557__.RAST.CDS.1088.
- 6-methyl-3-hydroxy-octanoyl-ACP => 6-methyl-trans-oct-2-enoyl-ACP + H2O in the cytosol. 6-methyl-3-hydroxy-octanoyl-ACP hydro-lyase (EC 4.2.1.59), no gene assigned.
- 6-methyl-trans-oct-2-enoyl-ACP + H+ + NADH => 6-methyl-octanoyl-ACP + NAD+ in the cytosol. 6-methyl-trans-oct-2-enoyl-ACPNAD+ oxidoreductase (A-specific) (EC 1.3.1.9), encoded by Campylobacter_coli_BFR_CA_9557__.RAST.CDS.1778.
- 6-methyl-octanoyl-ACP + H+ + Malonyl-[acyl-carrier protein] => 8-methyl-3-oxo-decanoyl-ACP + acyl carrier protein + CO2 in the cytosol. 6-methyl-octanoyl-ACPmalonyl-[acyl-carrier-protein] C-acyltransferase (decarboxylating) (EC 2.3.1.41), encoded by Campylobacter_coli_BFR_CA_9557__.RAST.CDS.773 and (Campylobacter_coli_BFR_CA_9557__.RAST.CDS.1684 or Campylobacter_coli_BFR_CA_9557__.RAST.CDS.658).
- 8-methyl-3-oxo-decanoyl-ACP + H+ + NADPH <=> 8-methyl-3-hydroxy-decanoyl-ACP + NADP+ in the cytosol. 8-methyl-3-oxo-decanoyl-ACPNADP+ oxidoreductase (EC 1.1.1.100), encoded by Campylobacter_coli_BFR_CA_9557__.RAST.CDS.1088 or Campylobacter_coli_BFR_CA_9557__.RAST.CDS.1396 or Campylobacter_coli_BFR_CA_9557__.RAST.CDS.769.
- 8-methyl-3-hydroxy-decanoyl-ACP => 8-methyl-trans-dec-2-enoyl-ACP + H2O in the cytosol. 8-methyl-3-hydroxy-decanoyl-ACP hydro-lyase (EC 4.2.1.59), no gene assigned.
- 8-methyl-trans-dec-2-enoyl-ACP + H+ + NADH => 8-methyl-decanoyl-ACP + NAD+ in the cytosol. 8-methyl-trans-dec-2-enoyl-ACPNAD+ oxidoreductase (A-specific) (EC 1.3.1.9), encoded by Campylobacter_coli_BFR_CA_9557__.RAST.CDS.1778.
- 8-methyl-decanoyl-ACP + H+ + Malonyl-[acyl-carrier protein] => 10-methyl-3-oxo-dodecanoyl-ACP + acyl carrier protein + CO2 in the cytosol. 8-methyl-decanoyl-ACPmalonyl-[acyl-carrier-protein] C-acyltransferase (decarboxylating) (EC 2.3.1.41), encoded by Campylobacter_coli_BFR_CA_9557__.RAST.CDS.773 and (Campylobacter_coli_BFR_CA_9557__.RAST.CDS.1684 or Campylobacter_coli_BFR_CA_9557__.RAST.CDS.658).
- 10-methyl-3-oxo-dodecanoyl-ACP + H+ + NADPH <=> 10-methyl-3-hydroxy-dodecanoyl-ACP + NADP+ in the cytosol. 10-methyl-3-oxo-dodecanoyl-ACPNADP+ oxidoreductase (EC 1.1.1.100), encoded by Campylobacter_coli_BFR_CA_9557__.RAST.CDS.1088 or Campylobacter_coli_BFR_CA_9557__.RAST.CDS.1396 or Campylobacter_coli_BFR_CA_9557__.RAST.CDS.769.
- 10-methyl-3-hydroxy-dodecanoyl-ACP => 10-methyl-trans-dodec-2-enoyl-ACP + H2O in the cytosol. 10-methyl-3-hydroxy-dodecanoyl-ACP hydro-lyase (EC 4.2.1.59), no gene assigned.
- 10-methyl-trans-dodec-2-enoyl-ACP + H+ + NADH => 10-methyl-dodecanoyl-ACP + NAD+ in the cytosol. 10-methyl-trans-dodec-2-enoyl-ACPNAD+ oxidoreductase (A-specific) (EC 1.3.1.9), encoded by Campylobacter_coli_BFR_CA_9557__.RAST.CDS.1778.
- 10-methyl-dodecanoyl-ACP + H+ + Malonyl-[acyl-carrier protein] => 12-methyl-3-oxo-tetra-decanoyl-ACP + acyl carrier protein + CO2 in the cytosol. 10-methyl-dodecanoyl-ACPmalonyl-[acyl-carrier-protein] C-acyltransferase (decarboxylating) (EC 2.3.1.41), encoded by (Campylobacter_coli_BFR_CA_9557__.RAST.CDS.1684 or Campylobacter_coli_BFR_CA_9557__.RAST.CDS.658) and Campylobacter_coli_BFR_CA_9557__.RAST.CDS.773.
- 12-methyl-3-oxo-tetra-decanoyl-ACP + H+ + NADPH <=> 12-methyl-3-hydroxy-tetra-decanoyl-ACP + NADP+ in the cytosol. 12-methyl-3-oxo-tetra-decanoyl-ACPNADP+ oxidoreductase (EC 1.1.1.100), encoded by Campylobacter_coli_BFR_CA_9557__.RAST.CDS.769 or Campylobacter_coli_BFR_CA_9557__.RAST.CDS.1088 or Campylobacter_coli_BFR_CA_9557__.RAST.CDS.1396.
- 12-methyl-3-hydroxy-tetra-decanoyl-ACP => 12-methyl-trans-tetra-dec-2-enoyl-ACP + H2O in the cytosol. 12-methyl-3-hydroxy-tetra-decanoyl-ACP hydro-lyase (EC 4.2.1.59), no gene assigned.
- 12-methyl-trans-tetra-dec-2-enoyl-ACP + H+ + NADH => 12-methyl-tetra-decanoyl-ACP + NAD+ in the cytosol. 12-methyl-trans-tetra-dec-2-enoyl-ACPNAD+ oxidoreductase (A-specific) (EC 1.3.1.9), encoded by Campylobacter_coli_BFR_CA_9557__.RAST.CDS.1778.
- 12-methyl-tetra-decanoyl-ACP + H+ + Malonyl-[acyl-carrier protein] => 14-methyl-3-oxo-hexa-decanoyl-ACP + acyl carrier protein + CO2 in the cytosol. 12-methyl-tetra-decanoyl-ACPmalonyl-[acyl-carrier-protein] C-acyltransferase (decarboxylating) (EC 2.3.1.41), encoded by Campylobacter_coli_BFR_CA_9557__.RAST.CDS.773 and (Campylobacter_coli_BFR_CA_9557__.RAST.CDS.1684 or Campylobacter_coli_BFR_CA_9557__.RAST.CDS.658).
- 14-methyl-3-oxo-hexa-decanoyl-ACP + H+ + NADPH <=> 14-methyl-3-hydroxy-hexa-decanoyl-ACP + NADP+ in the cytosol. 14-methyl-3-oxo-hexa-decanoyl-ACPNADP+ oxidoreductase (EC 1.1.1.100), encoded by Campylobacter_coli_BFR_CA_9557__.RAST.CDS.1396 or Campylobacter_coli_BFR_CA_9557__.RAST.CDS.1088 or Campylobacter_coli_BFR_CA_9557__.RAST.CDS.769.
- 14-methyl-3-hydroxy-hexa-decanoyl-ACP => 14-methyl-trans-hexa-dec-2-enoyl-ACP + H2O in the cytosol. 14-methyl-3-hydroxy-hexa-decanoyl-ACP hydro-lyase (EC 4.2.1.59), no gene assigned.
- 14-methyl-trans-hexa-dec-2-enoyl-ACP + H+ + NADH => 14-methyl-hexa-decanoyl-ACP + NAD+ in the cytosol. 14-methyl-trans-hexa-dec-2-enoyl-ACPNAD+ oxidoreductase (A-specific) (EC 1.3.1.9), encoded by Campylobacter_coli_BFR_CA_9557__.RAST.CDS.1778.
- H+ + NADH + trans-Dec-2-enoyl-[acyl-carrier protein] => Decanoyl-ACP (n-C10:0ACP) + NAD+ in the cytosol. enoyl-[acyl-carrier-protein] reductase (NADH) (n-C10:0) (EC 1.3.1.9), encoded by Campylobacter_coli_BFR_CA_9557__.RAST.CDS.1778.
- Decanoyl-ACP (n-C10:0ACP) + H+ + Malonyl-[acyl-carrier protein] => 3-Oxododecanoyl-[acyl-carrier protein] + acyl carrier protein + CO2 in the cytosol. 3-oxoacyl-[acyl-carrier-protein] synthase (n-C12:0) (EC 2.3.1.41), encoded by (Campylobacter_coli_BFR_CA_9557__.RAST.CDS.658 or Campylobacter_coli_BFR_CA_9557__.RAST.CDS.1684) and Campylobacter_coli_BFR_CA_9557__.RAST.CDS.773.
- 3-Oxododecanoyl-[acyl-carrier protein] + H+ + NADPH <=> (R)-3-Hydroxydodecanoyl-[acyl-carrier protein] + NADP+ in the cytosol. 3-oxoacyl-[acyl-carrier-protein] reductase (n-C12:0) (EC 1.1.1.100), encoded by Campylobacter_coli_BFR_CA_9557__.RAST.CDS.1088 or Campylobacter_coli_BFR_CA_9557__.RAST.CDS.1396 or Campylobacter_coli_BFR_CA_9557__.RAST.CDS.769.
- 10-methyl-trans-undec-2-enoyl-ACP + H+ + NADH => 10-methyl-undecanoyl-ACP + NAD+ in the cytosol. 10-methyl-trans-undec-2-enoyl-ACPNAD+ oxidoreductase (A-specific) (EC 1.3.1.9), encoded by Campylobacter_coli_BFR_CA_9557__.RAST.CDS.1778.
- 10-methyl-undecanoyl-ACP + H+ + Malonyl-[acyl-carrier protein] => 12-methyl-3-oxo-tridecanoyl-ACP + acyl carrier protein + CO2 in the cytosol. 10-methyl-undecanoyl-ACPmalonyl-[acyl-carrier-protein] C-acyltransferase (decarboxylating) (EC 2.3.1.41), encoded by Campylobacter_coli_BFR_CA_9557__.RAST.CDS.773 and (Campylobacter_coli_BFR_CA_9557__.RAST.CDS.1684 or Campylobacter_coli_BFR_CA_9557__.RAST.CDS.658).
- 12-methyl-3-oxo-tridecanoyl-ACP + H+ + NADPH <=> 12-methyl-3-hydroxy-tridecanoyl-ACP + NADP+ in the cytosol. 12-methyl-3-oxo-tridecanoyl-ACPNADP+ oxidoreductase (EC 1.1.1.100), encoded by Campylobacter_coli_BFR_CA_9557__.RAST.CDS.1396 or Campylobacter_coli_BFR_CA_9557__.RAST.CDS.1088 or Campylobacter_coli_BFR_CA_9557__.RAST.CDS.769.
- H+ + NADH + trans-Dodec-2-enoyl-[acyl-carrier protein] => Dodecanoyl-ACP (n-C12:0ACP) + NAD+ in the cytosol. enoyl-[acyl-carrier-protein] reductase (NADH) (n-C12:0) (EC 1.3.1.9), encoded by Campylobacter_coli_BFR_CA_9557__.RAST.CDS.1778.
- 12-methyl-trans-tridec-2-enoyl-ACP + H+ + NADH => 12-methyl-tridecanoyl-ACP + NAD+ in the cytosol. 12-methyl-trans-tridec-2-enoyl-ACPNAD+ oxidoreductase (A-specific) (EC 1.3.1.9), encoded by Campylobacter_coli_BFR_CA_9557__.RAST.CDS.1778.
- 12-methyl-tridecanoyl-ACP + H+ + Malonyl-[acyl-carrier protein] => 14-methyl-3-oxo-pentadecanoyl-ACP + acyl carrier protein + CO2 in the cytosol. 12-methyl-tridecanoyl-ACPmalonyl-[acyl-carrier-protein] C-acyltransferase (decarboxylating) (EC 2.3.1.41), encoded by (Campylobacter_coli_BFR_CA_9557__.RAST.CDS.1684 or Campylobacter_coli_BFR_CA_9557__.RAST.CDS.658) and Campylobacter_coli_BFR_CA_9557__.RAST.CDS.773.
- 14-methyl-3-oxo-pentadecanoyl-ACP + H+ + NADPH <=> 14-methyl-3-hydroxy-pentadecanoyl-ACP + NADP+ in the cytosol. 14-methyl-3-oxo-pentadecanoyl-ACPNADP+ oxidoreductase (EC 1.1.1.100), encoded by Campylobacter_coli_BFR_CA_9557__.RAST.CDS.1088 or Campylobacter_coli_BFR_CA_9557__.RAST.CDS.1396 or Campylobacter_coli_BFR_CA_9557__.RAST.CDS.769.
- H+ + NADH + trans-Tetradec-2-enoyl-[acyl-carrier protein] => Myristoyl-ACP (n-C14:0ACP) + NAD+ in the cytosol. enoyl-[acyl-carrier-protein] reductase (NADH) (n-C14:0) (EC 1.3.1.9), encoded by Campylobacter_coli_BFR_CA_9557__.RAST.CDS.1778.
- H+ + Malonyl-[acyl-carrier protein] + Myristoyl-ACP (n-C14:0ACP) => 3-Oxohexadecanoyl-[acyl-carrier protein] + acyl carrier protein + CO2 in the cytosol. 3-oxoacyl-[acyl-carrier-protein] synthase (n-C16:0) (EC 2.3.1.41), encoded by (Campylobacter_coli_BFR_CA_9557__.RAST.CDS.658 or Campylobacter_coli_BFR_CA_9557__.RAST.CDS.1684) and Campylobacter_coli_BFR_CA_9557__.RAST.CDS.773.
- 3-Oxohexadecanoyl-[acyl-carrier protein] + H+ + NADPH <=> R-3-hydroxypalmitoyl-[acyl-carrier protein] + NADP+ in the cytosol. 3-oxoacyl-[acyl-carrier-protein] reductase (n-C16:0) (EC 1.1.1.100), encoded by Campylobacter_coli_BFR_CA_9557__.RAST.CDS.1088 or Campylobacter_coli_BFR_CA_9557__.RAST.CDS.1396 or Campylobacter_coli_BFR_CA_9557__.RAST.CDS.769.
- 14-methyl-trans-pentadec-2-enoyl-ACP + H+ + NADH => 14-methyl-pentadecanoyl-ACP + NAD+ in the cytosol. 14-methyl-trans-pentadec-2-enoyl-ACPNAD+ oxidoreductase (A-specific) (EC 1.3.1.9), encoded by Campylobacter_coli_BFR_CA_9557__.RAST.CDS.1778.
- H+ + NADH + trans-Hexadec-2-enoyl-[acyl-carrier protein] => NAD+ + Palmitoyl-ACP (n-C16:0ACP) in the cytosol. enoyl-[acyl-carrier-protein] reductase (NADH) (n-C16:0) (EC 1.3.1.9), encoded by Campylobacter_coli_BFR_CA_9557__.RAST.CDS.1778.
- H+ + Malonyl-[acyl-carrier protein] + Palmitoyl-ACP (n-C16:0ACP) => 3-Oxooctadecanoyl-[acyl-carrier protein] + acyl carrier protein + CO2 in the cytosol. 3-oxoacyl-[acyl-carrier-protein] synthase (n-C18:0) (EC 2.3.1.41), encoded by Campylobacter_coli_BFR_CA_9557__.RAST.CDS.773 and (Campylobacter_coli_BFR_CA_9557__.RAST.CDS.658 or Campylobacter_coli_BFR_CA_9557__.RAST.CDS.1684).
- 3-Oxooctadecanoyl-[acyl-carrier protein] + H+ + NADPH <=> (R)-3-Hydroxyoctadecanoyl-[acyl-carrier protein] + NADP+ in the cytosol. 3-oxoacyl-[acyl-carrier-protein] reductase (n-C18:0) (EC 1.1.1.100), encoded by Campylobacter_coli_BFR_CA_9557__.RAST.CDS.1396 or Campylobacter_coli_BFR_CA_9557__.RAST.CDS.1088 or Campylobacter_coli_BFR_CA_9557__.RAST.CDS.769.
- H+ + NADH + trans-octadec-2-enoyl-[acyl-carrier protein] => NAD+ + Octadecanoyl-ACP (n-C18:0ACP) in the cytosol. enoyl-[acyl-carrier-protein] reductase (NADH) (n-C18:0) (EC 1.3.1.9), encoded by Campylobacter_coli_BFR_CA_9557__.RAST.CDS.1778.
- But-2-enoyl-[acyl-carrier protein] + H+ + NADH => Butyryl-ACP (n-C4:0ACP) + NAD+ in the cytosol. enoyl-[acyl-carrier-protein] reductase (NADH) (n-C4:0) (EC 1.3.1.9), encoded by Campylobacter_coli_BFR_CA_9557__.RAST.CDS.1778.
- Butyryl-ACP (n-C4:0ACP) + H+ + Malonyl-[acyl-carrier protein] => 3-Oxohexanoyl-[acyl-carrier protein] + acyl carrier protein + CO2 in the cytosol. 3-oxoacyl-[acyl-carrier-protein] synthase (n-C6:0) (EC 2.3.1.41), encoded by Campylobacter_coli_BFR_CA_9557__.RAST.CDS.773 and (Campylobacter_coli_BFR_CA_9557__.RAST.CDS.658 or Campylobacter_coli_BFR_CA_9557__.RAST.CDS.1684).
- 3-Oxohexanoyl-[acyl-carrier protein] + H+ + NADPH <=> (R)-3-Hydroxyhexanoyl-[acyl-carrier protein] + NADP+ in the cytosol. 3-oxoacyl-[acyl-carrier-protein] reductase (n-C6:0) (EC 1.1.1.100), encoded by Campylobacter_coli_BFR_CA_9557__.RAST.CDS.1396 or Campylobacter_coli_BFR_CA_9557__.RAST.CDS.1088 or Campylobacter_coli_BFR_CA_9557__.RAST.CDS.769.
- 4-methyl-trans-pent-2-enoyl-ACP + H+ + NADH => 4-methyl-pentanoyl-ACP + NAD+ in the cytosol. 4-methyl-trans-pent-2-enoyl-ACPNAD+ oxidoreductase (A-specific) (EC 1.3.1.9), encoded by Campylobacter_coli_BFR_CA_9557__.RAST.CDS.1778.
- 4-methyl-pentanoyl-ACP + H+ + Malonyl-[acyl-carrier protein] => 6-methyl-3-oxo-heptanoyl-ACP + acyl carrier protein + CO2 in the cytosol. 4-methyl-pentanoyl-ACPmalonyl-[acyl-carrier-protein] C-acyltransferase (decarboxylating) (EC 2.3.1.41), encoded by (Campylobacter_coli_BFR_CA_9557__.RAST.CDS.1684 or Campylobacter_coli_BFR_CA_9557__.RAST.CDS.658) and Campylobacter_coli_BFR_CA_9557__.RAST.CDS.773.
- 6-methyl-3-oxo-heptanoyl-ACP + H+ + NADPH <=> 6-methyl-3-hydroxy-heptanoyl-ACP + NADP+ in the cytosol. 6-methyl-3-oxo-heptanoyl-ACPNADP+ oxidoreductase (EC 1.1.1.100), encoded by Campylobacter_coli_BFR_CA_9557__.RAST.CDS.1088 or Campylobacter_coli_BFR_CA_9557__.RAST.CDS.1396 or Campylobacter_coli_BFR_CA_9557__.RAST.CDS.769.
- H+ + NADH + trans-Hex-2-enoyl-[acyl-carrier protein] => Hexanoyl-ACP (n-C6:0ACP) + NAD+ in the cytosol. enoyl-[acyl-carrier-protein] reductase (NADH) (n-C6:0) (EC 1.3.1.9), encoded by Campylobacter_coli_BFR_CA_9557__.RAST.CDS.1778.
- H+ + Hexanoyl-ACP (n-C6:0ACP) + Malonyl-[acyl-carrier protein] => 3-Oxooctanoyl-[acyl-carrier protein] + acyl carrier protein + CO2 in the cytosol. 3-oxoacyl-[acyl-carrier-protein] synthase (n-C8:0) (EC 2.3.1.41), encoded by Campylobacter_coli_BFR_CA_9557__.RAST.CDS.773 and (Campylobacter_coli_BFR_CA_9557__.RAST.CDS.1684 or Campylobacter_coli_BFR_CA_9557__.RAST.CDS.658).
- 3-Oxooctanoyl-[acyl-carrier protein] + H+ + NADPH <=> (R)-3-Hydroxyoctanoyl-[acyl-carrier protein] + NADP+ in the cytosol. 3-oxoacyl-[acyl-carrier-protein] reductase (n-C8:0) (EC 1.1.1.100), encoded by Campylobacter_coli_BFR_CA_9557__.RAST.CDS.1396 or Campylobacter_coli_BFR_CA_9557__.RAST.CDS.1088 or Campylobacter_coli_BFR_CA_9557__.RAST.CDS.769.
- 6-methyl-trans-hept-2-enoyl-ACP + H+ + NADH => 6-methyl-heptanoyl-ACP + NAD+ in the cytosol. 6-methyl-trans-hept-2-enoyl-ACPNAD+ oxidoreductase (A-specific) (EC 1.3.1.9), encoded by Campylobacter_coli_BFR_CA_9557__.RAST.CDS.1778.
- 6-methyl-heptanoyl-ACP + H+ + Malonyl-[acyl-carrier protein] => 8-methyl-3-oxo-nonanoyl-ACP + acyl carrier protein + CO2 in the cytosol. 6-methyl-heptanoyl-ACPmalonyl-[acyl-carrier-protein] C-acyltransferase (decarboxylating) (EC 2.3.1.41), encoded by Campylobacter_coli_BFR_CA_9557__.RAST.CDS.773 and (Campylobacter_coli_BFR_CA_9557__.RAST.CDS.1684 or Campylobacter_coli_BFR_CA_9557__.RAST.CDS.658).
- 8-methyl-3-oxo-nonanoyl-ACP + H+ + NADPH <=> 8-methyl-3-hydroxy-nonanoyl-ACP + NADP+ in the cytosol. 8-methyl-3-oxo-nonanoyl-ACPNADP+ oxidoreductase (EC 1.1.1.100), encoded by Campylobacter_coli_BFR_CA_9557__.RAST.CDS.769 or Campylobacter_coli_BFR_CA_9557__.RAST.CDS.1396 or Campylobacter_coli_BFR_CA_9557__.RAST.CDS.1088.
- H+ + NADH + trans-Oct-2-enoyl-[acyl-carrier protein] => NAD+ + Octanoyl-ACP (n-C8:0ACP) in the cytosol. enoyl-[acyl-carrier-protein] reductase (NADH) (n-C8:0) (EC 1.3.1.9), encoded by Campylobacter_coli_BFR_CA_9557__.RAST.CDS.1778.
- H+ + Malonyl-[acyl-carrier protein] + Octanoyl-ACP (n-C8:0ACP) => 3-Oxodecanoyl-[acyl-carrier protein] + acyl carrier protein + CO2 in the cytosol. 3-oxoacyl-[acyl-carrier-protein] synthase (n-C10:0) (EC 2.3.1.41), encoded by (Campylobacter_coli_BFR_CA_9557__.RAST.CDS.658 or Campylobacter_coli_BFR_CA_9557__.RAST.CDS.1684) and Campylobacter_coli_BFR_CA_9557__.RAST.CDS.773.
- 3-Oxodecanoyl-[acyl-carrier protein] + H+ + NADPH <=> (R)-3-Hydroxydecanoyl-[acyl-carrier protein] + NADP+ in the cytosol. 3-oxoacyl-[acyl-carrier-protein] reductase (n-C10:0) (EC 1.1.1.100), encoded by Campylobacter_coli_BFR_CA_9557__.RAST.CDS.1396 or Campylobacter_coli_BFR_CA_9557__.RAST.CDS.1088 or Campylobacter_coli_BFR_CA_9557__.RAST.CDS.769.
- 8-methyl-trans-non-2-enoyl-ACP + H+ + NADH => 8-methyl-nonanoyl-ACP + NAD+ in the cytosol. 8-methyl-trans-non-2-enoyl-ACPNAD+ oxidoreductase (A-specific) (EC 1.3.1.9), encoded by Campylobacter_coli_BFR_CA_9557__.RAST.CDS.1778.
- 8-methyl-nonanoyl-ACP + H+ + Malonyl-[acyl-carrier protein] => 10-methyl-3-oxo-undecanoyl-ACP + acyl carrier protein + CO2 in the cytosol. 8-methyl-nonanoyl-ACPmalonyl-[acyl-carrier-protein] C-acyltransferase (decarboxylating) (EC 2.3.1.41), encoded by (Campylobacter_coli_BFR_CA_9557__.RAST.CDS.658 or Campylobacter_coli_BFR_CA_9557__.RAST.CDS.1684) and Campylobacter_coli_BFR_CA_9557__.RAST.CDS.773.
- 10-methyl-3-oxo-undecanoyl-ACP + H+ + NADPH <=> 10-methyl-3-hydroxy-undecanoyl-ACP + NADP+ in the cytosol. 10-methyl-3-oxo-undecanoyl-ACPNADP+ oxidoreductase (EC 1.1.1.100), encoded by Campylobacter_coli_BFR_CA_9557__.RAST.CDS.1088 or Campylobacter_coli_BFR_CA_9557__.RAST.CDS.1396 or Campylobacter_coli_BFR_CA_9557__.RAST.CDS.769.
- ATP + CoA + tetradecanoate (n-C14:0) => AMP + Diphosphate + Tetradecanoyl-CoA (n-C14:0CoA) in the cytosol. Fatty-Acid- Coenzyme A Ligase (Tetradecanoate) (EC 6.2.1.3), no gene assigned.
- Acetyl-ACP + H+ + Malonyl-[acyl-carrier protein] => acyl carrier protein + Acetoacetyl-ACP + CO2 in the cytosol. beta-ketoacyl-ACP synthase (EC 2.3.1.41), encoded by Campylobacter_coli_BFR_CA_9557__.RAST.CDS.773 and (Campylobacter_coli_BFR_CA_9557__.RAST.CDS.1684 or Campylobacter_coli_BFR_CA_9557__.RAST.CDS.658).
- Acetoacetyl-ACP + H+ + NADPH <=> (3R)-3-Hydroxyacyl-[acyl-carrier protein] + NADP+ in the cytosol. 3-oxoacyl-[acyl-carrier-protein] reductase (n-C4:0) (EC 1.1.1.100), encoded by Campylobacter_coli_BFR_CA_9557__.RAST.CDS.1396 or Campylobacter_coli_BFR_CA_9557__.RAST.CDS.1088 or Campylobacter_coli_BFR_CA_9557__.RAST.CDS.769.
- Acetoacetyl-ACP + 23 H+ + 7 Malonyl-[acyl-carrier protein] + 16 NADPH => 7 acyl carrier protein + 7 CO2 + 8 H2O + 16 NADP+ + Octadecanoyl-ACP (n-C18:0ACP) in the cytosol. Fatty acid biosynthesis (n-C18:0), no gene assigned.

Subsystem: Fatty acid synthesis